Ethanolamine degradation in Pseudonocardia broussonetiae

Class: Amine and polyamine degradation. Proteins placed by automatic annotation (unreviewed entries).

Member: ethanolamine ammonia-lyase (EC 4.3.1.7). Genes: eutB (HOP40_24040, A0A6M6JM73), eutC (HOP40_24035, A0A6M6JMD0)
  ethanolamine = acetaldehyde + NH4(+) [RHEA:15313]
